Organism: Agrobacterium tomkonis CFBP 6623. Proteins placed by automatic annotation (unreviewed entries).

Sub-pathway: pyridoxal 5'-phosphate from pyridoxine 5'-phosphate
Step 1 of 1: pyridoxal 5'-phosphate synthase (EC 1.4.3.5). Genes: pdxH (AGR3A_Cc390015, A0A1S7Q2X4)
  pyridoxine 5'-phosphate + O2 = pyridoxal 5'-phosphate + H2O2 [RHEA:15149]
  pyridoxamine 5'-phosphate + O2 + H2O = pyridoxal 5'-phosphate + H2O2 + NH4(+) [RHEA:15817]

Pathway: pyridoxal 5'-phosphate salvage (cofactor metabolism) in Agrobacterium tomkonis CFBP 6623.
